One subsystem of Path2Models BMID000000141403, a genome-scale metabolic model of Burkholderia ambifaria (strain MC40-6): 37 reactions and 61 genes.
The model assigns no subsystems; reactions are grouped by the KEGG pathway of their KEGG reaction, so a group may be only a fragment of its pathway. Arrows are two-way because the pipeline did not curate directions.

1. ATP:L-aspartate 4-phosphotransferase, EC 2.7.2.4
   ATP + L-aspartate(1-) <=> 4-phosphonato-L-aspartic acid(2-) + ADP  (intracellular)
   Genes: BamMC406_1979 or MetaCyc_GH38_2036_MONOMER

2. L-Aspartate-4-semialdehyde:NADP+ oxidoreductase (phosphorylating), EC 1.2.1.11
   H(+) + 4-phosphonato-L-aspartic acid(2-) + NADPH <=> L-aspartate 4-semialdehyde + NADP(+) + phosphate  (intracellular)
   Genes: BamMC406_3849 or MetaCyc_GH38_3925_MONOMER

3. L-Homoserine:NAD+ oxidoreductase, EC 1.1.1.3
   H(+) + NADH(2-) + L-aspartate 4-semialdehyde <=> L-homoserine zwitterion + NAD(+)  (intracellular)
   Genes: BamMC406_1764 or BamMC406_4844

4. L-homoserine:NADP+ oxidoreductase, EC 1.1.1.3
   H(+) + L-aspartate 4-semialdehyde + NADPH <=> L-homoserine zwitterion + NADP(+)  (intracellular)
   Genes: BamMC406_1764 or BamMC406_4844 or MetaCyc_GH38_4921_MONOMER or MetaCyc_GH38_1810_MONOMER

5. Acetyl-CoA:L-homoserine O-acetyltransferase, EC 2.3.1.31
   CoA + O-acetyl-L-homoserine zwitterion <=> acetyl-CoA(4-) + L-homoserine zwitterion  (intracellular)
   Genes: BamMC406_3037 or MetaCyc_GH38_3109_MONOMER

6. acetyl-CoA:L-serine O-acetyltransferase, EC 2.3.1.30
   CoA + O-acetyl-L-serine zwitterion <=> acetyl-CoA(4-) + L-serine  (intracellular)
   Genes: BamMC406_1988 or BamMC406_3153 or MetaCyc_GH38_3227_MONOMER or MetaCyc_GH38_2045_MONOMER

7. L-Serine hydro-lyase, EC 4.3.1.17
   2-aminoacrylic acid + H2O <=> L-serine  (intracellular)
   Genes: BamMC406_0141 or BamMC406_5070

8. L-serine hydro-lyase (adding homocysteine; L-cystathionine-forming), EC 4.2.1.22
   H2O + L-cystathionine dizwitterion <=> homocysteine zwitterion + L-serine  (intracellular)
   Genes: MetaCyc_GH38_6235_MONOMER or MetaCyc_GH38_966_MONOMER

9. O4-succinyl-L-homoserine:hydrogen sulfide S-(3-amino-3-carboxypropyl)transferase, EC 2.5.1.-, 2.5.1.48, 4.2.99.9
   O-succinyl-L-homoserinate(1-) + hydrogen sulfide <=> homocysteine zwitterion + succinate(2-)  (intracellular)
   Genes: BamMC406_3861

10. 5-Methyltetrahydrofolate:L-homocysteine S-methyltransferase, EC 2.1.1.13, 2.1.1.14
   L-methionine zwitterion + (6S)-5,6,7,8-tetrahydrofolate <=> homocysteine zwitterion + 5-methyltetrahydrofolate(2-)  (intracellular)
   Genes: BamMC406_2828 or BamMC406_2829 or BamMC406_5175 or MetaCyc_GH38_2901_MONOMER

11. L-cystathionine L-homocysteine-lyase (deaminating; pyruvate-forming), EC 4.4.1.8
   H2O + L-cystathionine dizwitterion <=> homocysteine zwitterion + NH4(+) + pyruvate  (intracellular)
   Genes: BamMC406_1691 or BamMC406_3426 or BamMC406_4775 or BamMC406_6111 or MetaCyc_GH38_1736_MONOMER or MetaCyc_GH38_4852_MONOMER

12. 5-Methyltetrahydropteroyltri-L-glutamate:L-homocysteine S-methyltransferase, EC 2.1.1.14
   homocysteine zwitterion + 5-methyltetrahydropteroyltri-L-glutamate(4-) <=> tetrahydropteroyltri-L-glutamate(4-) + L-methionine zwitterion  (intracellular)
   Genes: BamMC406_5175 or BamMC406_2828 or BamMC406_2829 or MetaCyc_GH38_5253_MONOMER

13. R07396, EC 2.6.1.2, 2.6.1.42, 2.6.1.5, 2.6.1.57, 2.6.1.6, 2.6.1.73
   4-methylthio-2-oxobutanoate + L-glutamate <=> 2-oxoglutarate + L-methionine zwitterion  (intracellular)
   Genes: BamMC406_2076 or BamMC406_2128 or BamMC406_4233

14. L-cysteate:2-oxoglutarate aminotransferase, EC 2.6.1.1
   2-oxoglutarate + L-cysteate(1-) <=> 3-sulfonatopyruvate(2-) + L-glutamate  (intracellular)
   Genes: MetaCyc_GH38_1457_MONOMER or MetaCyc_GH38_4310_MONOMER or MetaCyc_GH38_2134_MONOMER

15. ATP:L-methionine S-adenosyltransferase, EC 2.5.1.6
   H2O + ATP + L-methionine zwitterion <=> diphosphate(3-) + S-adenosyl-L-methionine + phosphate  (intracellular)
   Genes: BamMC406_2992 or MetaCyc_GH38_3064_MONOMER

16. S-adenosyl-L-methionine carboxy-lyase [(5-deoxy-5-adenosyl)(3-aminopropyl)methylsulfonium-forming], EC 4.1.1.50
   H(+) + S-adenosyl-L-methionine <=> CO(2) + S-adenosylmethioninaminium  (intracellular)
   Genes: BamMC406_4795 or MetaCyc_GH38_4872_MONOMER

17. S-adenosylmethioninamine:putrescine 3-aminopropyltransferase, EC 2.5.1.16
   H(+) + spermidine(3+) + 5'-S-methyl-5'-thioadenosine <=> putrescine + S-adenosylmethioninaminium  (intracellular)
   Genes: BamMC406_0561 or BamMC406_4800 or BamMC406_6267 or MetaCyc_GH38_4877_MONOMER or MetaCyc_GH38_582_MONOMER

18. S-adenosylmethioninamine:spermidine 3-aminopropyltransferase, EC 2.5.1.16, 2.5.1.22
   H(+) + 5'-S-methyl-5'-thioadenosine + spermine(4+) <=> spermidine(3+) + S-adenosylmethioninaminium  (intracellular)
   Genes: BamMC406_0561 or BamMC406_4800 or BamMC406_6267

19. S-Adenosyl-L-methionine:L-homocysteine S-methyltransferase, EC 2.1.1.-, 2.1.1.10
   H(+) + S-adenosyl-L-homocysteine + L-methionine zwitterion <=> homocysteine zwitterion + S-adenosyl-L-methionine  (intracellular)
   Genes: BamMC406_2828 or BamMC406_2829 or BamMC406_5175 or MetaCyc_GH38_4914_MONOMER or MetaCyc_GH38_2900_MONOMER

20. S-Adenosyl-L-homocysteine hydrolase, EC 3.3.1.1
   S-adenosyl-L-homocysteine + H2O <=> homocysteine zwitterion + adenosine  (intracellular)
   Genes: BamMC406_0199 or MetaCyc_GH38_204_MONOMER

21. O-acetyl-L-homoserine:hydrogen sulfide S-(3-amino-3-carboxypropyl)transferase, EC 2.5.1.49, 4.2.99.10, 4.2.99.8
   O-acetyl-L-homoserine zwitterion + hydrogen sulfide <=> homocysteine zwitterion + acetate  (intracellular)
   Genes: BamMC406_3584 or BamMC406_6144 or MetaCyc_GH38_3658_MONOMER

22. O3-acetyl-L-serine:hydrogen-sulfide 2-amino-2-carboxyethyltransferase, EC 2.5.1.47, 2.5.1.49, 2.5.1.65, 4.2.99.8
   acetate + L-cysteine zwitterion <=> O-acetyl-L-serine zwitterion + hydrogen sulfide  (intracellular)
   Genes: BamMC406_0935 or BamMC406_6147 or MetaCyc_GH38_6235_MONOMER or MetaCyc_GH38_966_MONOMER

23. O3-Acetyl-L-serine acetate-lyase (adding hydrogen sulfide), EC 2.5.1.47, 2.5.1.48
   H(+) + S-sulfo-L-cysteine + acetate <=> trioxidosulfanidosulfate(1-) + O-acetyl-L-serine zwitterion  (intracellular)
   Genes: BamMC406_0935 or MetaCyc_GH38_6235_MONOMER or MetaCyc_GH38_966_MONOMER

24. 3-Mercaptopyruvate:cyanide sulfurtransferase, EC 2.8.1.2
   pyruvate + trioxidosulfanidosulfate(1-) <=> 3-mercaptopyruvate + HSO(3)(-)  (intracellular)
   Genes: BamMC406_3772

25. O-acetyl-L-homoserine acetate-lyase (L-homocysteine forming), EC 2.5.1.49
   H(+) + thioredoxin + trioxidosulfanidosulfate(1-) + O-acetyl-L-homoserine zwitterion <=> homocysteine zwitterion + thioredoxin disulfide + acetate + HSO(3)(-)  (intracellular)
   Genes: BamMC406_3584 or BamMC406_6144

26. Trimethylaminoacetate:L-homosysteine S-methyltransferase, EC 2.1.1.5
   homocysteine zwitterion + betaine <=> N,N-dimethylglycine zwitterion + L-methionine zwitterion  (intracellular)
   Genes: BamMC406_2828 or BamMC406_2829 or BamMC406_5175

27. L-Methionine:oxygen oxidoreductase (deaminating), EC 1.4.3.2
   H2O + dioxygen + L-methionine zwitterion <=> NH4(+) + hydrogen peroxide + 4-methylthio-2-oxobutanoate  (intracellular)
   Genes: BamMC406_2076 or BamMC406_2128 or BamMC406_4233

28. L-Cystine L-Cysteine-lyase (deaminating), EC 4.4.1.1, 4.4.1.8
   H2O + L-cystine zwitterion <=> NH4(+) + pyruvate + 3-disulfanyl-L-alanine zwitterion  (intracellular)
   Genes: BamMC406_1691 or BamMC406_3426 or BamMC406_4775 or BamMC406_6111

29. L-Cysteine hydrogen-sulfide-lyase (deaminating; pyruvate-forming), EC 4.1.99.1, 4.4.1.1, 4.4.1.8
   H2O + L-cysteine zwitterion <=> H(+) + NH4(+) + pyruvate + hydrogen sulfide  (intracellular)
   Genes: BamMC406_1691 or BamMC406_3426 or BamMC406_4775 or BamMC406_6111

30. O-Succinyl-L-homoserine succinate-lyase (deaminating; 2-oxobutanoate-forming), EC 2.5.1.48, 4.2.99.9
   H(+) + H2O + O-succinyl-L-homoserinate(1-) <=> 2 H(+) + NH4(+) + 2-oxobutanoate + succinate(2-)  (intracellular)
   Genes: MetaCyc_GH38_6232_MONOMER or MetaCyc_GH38_3937_MONOMER or MetaCyc_GH38_4915_MONOMER

31. L-cystathionine cysteine-lyase (deaminating; 2-oxobutanoate-forming), EC 4.4.1.1
   H2O + L-cystathionine dizwitterion <=> NH4(+) + 2-oxobutanoate + L-cysteine zwitterion  (intracellular)
   Genes: MetaCyc_GH38_6235_MONOMER

32. O-Succinyl-L-homoserine succinate-lyase (adding cysteine), EC 2.5.1.48, 4.2.99.9
   H(+) + succinate(2-) + L-cystathionine dizwitterion <=> L-cysteine zwitterion + O-succinyl-L-homoserinate(1-)  (intracellular)
   Genes: MetaCyc_GH38_6232_MONOMER or MetaCyc_GH38_3937_MONOMER or MetaCyc_GH38_4915_MONOMER

33. L-Cysteine:oxygen oxidoreductase, EC 1.13.11.20
   H(+) + 3-sulfino-L-alanine <=> dioxygen + L-cysteine zwitterion  (intracellular)
   Genes: MetaCyc_GH38_4233_MONOMER

34. S-(5-deoxy-D-ribos-5-yl)-L-homocysteine homocysteine-lyase [(4S)-4,5-dihydroxypentan-2,3-dione-forming], EC 4.4.1.21
   homocysteine zwitterion + (S)-4,5-dihydroxypentane-2,3-dione <=> S-(5-deoxy-D-ribos-5-yl)-L-homocysteine zwitterion  (intracellular)

35. S-Adenosyl-L-homocysteine homocysteinylribohydrolase, EC 3.2.2.9
   adenine + S-(5-deoxy-D-ribos-5-yl)-L-homocysteine zwitterion <=> S-adenosyl-L-homocysteine + H2O  (intracellular)
   Genes: BamMC406_1364 or MetaCyc_GH38_1402_MONOMER

36. Methylthioadenosine methylthioribohydrolase, EC 3.2.2.16, 3.2.2.9
   adenine + 5-S-methyl-5-thio-alpha-D-ribofuranose <=> 5'-S-methyl-5'-thioadenosine + H2O  (intracellular)
   Genes: BamMC406_1364

37. 5-Methylthio-5-deoxy-D-ribose-1-phosphate ketol-isomerase, EC 5.3.1.23
   S-methyl-5-thio-alpha-D-ribose 1-phosphate(2-) <=> S-methyl-5-thio-D-ribulose 1-phosphate(2-)  (intracellular)

Genes: BamMC406_1979, MetaCyc_GH38_2036_MONOMER, BamMC406_3849, MetaCyc_GH38_3925_MONOMER, BamMC406_1764, BamMC406_4844, MetaCyc_GH38_4921_MONOMER, MetaCyc_GH38_1810_MONOMER, BamMC406_3861, BamMC406_2076, BamMC406_2128, BamMC406_4233, BamMC406_1364, BamMC406_0561, BamMC406_4800, BamMC406_6267, MetaCyc_GH38_4877_MONOMER, MetaCyc_GH38_582_MONOMER, BamMC406_4795, MetaCyc_GH38_4872_MONOMER, BamMC406_2828, BamMC406_2829, BamMC406_5175, MetaCyc_GH38_2901_MONOMER, BamMC406_1691, BamMC406_3426, BamMC406_4775, BamMC406_6111, MetaCyc_GH38_1736_MONOMER, MetaCyc_GH38_4852_MONOMER, MetaCyc_GH38_5253_MONOMER, BamMC406_2992, MetaCyc_GH38_3064_MONOMER, BamMC406_0199, MetaCyc_GH38_204_MONOMER, MetaCyc_GH38_1402_MONOMER, BamMC406_0935, BamMC406_6147, MetaCyc_GH38_6235_MONOMER, MetaCyc_GH38_966_MONOMER, BamMC406_1988, BamMC406_3153, MetaCyc_GH38_3227_MONOMER, MetaCyc_GH38_2045_MONOMER, BamMC406_0141, BamMC406_5070, BamMC406_3772, BamMC406_3037, MetaCyc_GH38_3109_MONOMER, BamMC406_3584, BamMC406_6144, MetaCyc_GH38_3658_MONOMER, MetaCyc_GH38_4914_MONOMER, MetaCyc_GH38_2900_MONOMER, MetaCyc_GH38_6232_MONOMER, MetaCyc_GH38_3937_MONOMER, MetaCyc_GH38_4915_MONOMER, MetaCyc_GH38_4233_MONOMER, MetaCyc_GH38_1457_MONOMER, MetaCyc_GH38_4310_MONOMER, MetaCyc_GH38_2134_MONOMER

Subsystem: Cysteine and methionine metabolism